Pathway: Chloroalkane and chloroalkene degradation - Bradyrhizobium pachyrhizi
KEGG pathway bpah00625
Organism: Bradyrhizobium pachyrhizi (Prokaryotes > Bacteria > Alphaproteobacteria > Bradyrhizobium)
Genes are placed on KEGG's reference pathway by orthology. The organism may not use every step.
Class: Metabolism > Xenobiotics biodegradation and metabolism

Reactions
1,2-Dichloroethane => 2-Chloroethanol. 1,2-Dichloroethane + H2O <=> 2-Chloroethanol + Hydrochloric acid (R05284, EC 3.8.1.5). Catalysed by haloalkane dehalogenase: QA639_04310.
2-Chloroethanol => Chloroacetaldehyde. 2-Chloroethanol + 2 Ferricytochrome c <=> Chloroacetaldehyde + 2 Ferrocytochrome c + 2 H+ (R05285, EC 1.1.2.8). Catalysed by alcohol dehydrogenase (cytochrome c): QA639_30475, QA639_26435.
Chloroacetaldehyde => Chloroacetic acid. Chloroacetaldehyde + NAD+ + H2O <=> Chloroacetic acid + NADH + H+ (R05286, EC 1.2.1.3). Catalysed by aldehyde dehydrogenase (NAD+): QA639_06895, QA639_11660, QA639_12970, QA639_14560, QA639_14630.
Chloroacetic acid => Glycolate. Chloroacetic acid + H2O <=> Glycolate + Hydrochloric acid (R05287, EC 3.8.1.2, 3.8.1.3). Catalysed by 2-haloacid dehalogenase: QA639_36650, QA639_41500, QA639_04915, QA639_07150, QA639_20765; haloacetate dehalogenase: QA639_07460.
trans-1,3-Dichloropropene => trans-3-Chloro-2-propene-1-ol. trans-1,3-Dichloropropene + H2O <=> trans-3-Chloro-2-propene-1-ol + Hydrochloric acid (R05367, EC 3.8.1.5). Catalysed by haloalkane dehalogenase: QA639_04310.
trans-3-Chloro-2-propene-1-ol => trans-3-Chloroallyl aldehyde. trans-3-Chloro-2-propene-1-ol + NAD+ <=> trans-3-Chloroallyl aldehyde + NADH + H+ (R05233, EC 1.1.1.1). Catalysed by alcohol dehydrogenase: QA639_01940, QA639_14480; S-(hydroxymethyl)glutathione dehydrogenase / alcohol dehydrogenase: QA639_30325, QA639_39640, QA639_16590; alcohol dehydrogenase, propanol-preferring: QA639_37240, QA639_19660.
trans-3-Chloroallyl aldehyde => trans-3-Chloroacrylic acid. trans-3-Chloroallyl aldehyde + H2O <=> trans-3-Chloroacrylic acid + 2 H+ (R05237, EC 1.2.1.3). Catalysed by aldehyde dehydrogenase (NAD+): QA639_06895, QA639_11660, QA639_12970, QA639_14560, QA639_14630.
cis-1,3-Dichloropropene => cis-3-Chloro-2-propene-1-ol. cis-1,3-Dichloropropene + H2O <=> cis-3-Chloro-2-propene-1-ol + Hydrochloric acid (R05368, EC 3.8.1.5). Catalysed by haloalkane dehalogenase: QA639_04310.
cis-3-Chloro-2-propene-1-ol => cis-3-Chloroallyl aldehyde. cis-3-Chloro-2-propene-1-ol + NAD+ <=> cis-3-Chloroallyl aldehyde + NADH + H+ (R05234, EC 1.1.1.1). Catalysed by alcohol dehydrogenase: QA639_01940, QA639_14480; S-(hydroxymethyl)glutathione dehydrogenase / alcohol dehydrogenase: QA639_30325, QA639_39640, QA639_16590; alcohol dehydrogenase, propanol-preferring: QA639_37240, QA639_19660.
cis-3-Chloroallyl aldehyde => cis-3-Chloroacrylic acid. cis-3-Chloroallyl aldehyde + H2O <=> cis-3-Chloroacrylic acid + 2 H+ (R05238, EC 1.2.1.3). Catalysed by aldehyde dehydrogenase (NAD+): QA639_06895, QA639_11660, QA639_12970, QA639_14560, QA639_14630.
Acetylene => Ethylene. Acetylene + Reduced ferredoxin + 2 H+ + ATP + H2O <=> Ethylene + Oxidized ferredoxin + ADP + Orthophosphate (R05496, EC 1.18.6.1). Catalysed by nitrogenase molybdenum-iron protein alpha chain: nifD (QA639_34860); nitrogenase iron protein NifH: nifH (QA639_34700); nitrogenase molybdenum-iron protein beta chain: nifK (QA639_34855).
